A KEGG organism pathway
Organism: Novosphingobium pentaromativorans (Prokaryotes > Bacteria > Alphaproteobacteria > Novosphingobium)
Derived from the reference map by orthology, which does not show that the pathway is active here.

Reaction sequence 1
(1) Phosphatidate => CDP-diacylglycerol. CTP + Phosphatidate <=> Diphosphate + CDP-diacylglycerol (R01799, EC 2.7.7.41). Catalysed by phosphatidate cytidylyltransferase: JI59_05620.
(2) CDP-diacylglycerol => Phosphatidylserine. CDP-diacylglycerol + L-Serine <=> CMP + Phosphatidylserine (R01800, EC 2.7.8.8). Catalysed by CDP-diacylglycerol---serine O-phosphatidyltransferase: JI59_05650.
(3) Phosphatidylserine => Phosphatidylethanolamine. Phosphatidylserine <=> Phosphatidylethanolamine + CO2 (R02055, EC 4.1.1.65). Catalysed by phosphatidylserine decarboxylase: JI59_05655.

Further reactions
* 1,2-Diacyl-sn-glycerol => Phosphatidate. ATP + 1,2-Diacyl-sn-glycerol <=> ADP + Phosphatidate (R02240, EC 2.7.1.107). Catalysed by diacylglycerol kinase (ATP): JI59_10990.
* 1,2-Diacyl-sn-glycerol => Diacylglycerylhomoserine. 1,2-Diacyl-sn-glycerol + S-Adenosyl-L-methionine <=> Diacylglycerylhomoserine + 5'-Methylthioadenosine (R09072). Catalysed by S-adenosylmethionine-diacylglycerol 3-amino-3-carboxypropyl transferase: JI59_01585.
* Diacylglycerylhomoserine => Diacylglyceryl-N,N,N-trimethylhomoserine. Diacylglycerylhomoserine + 3 S-Adenosyl-L-methionine <=> Diacylglyceryl-N,N,N-trimethylhomoserine + 3 S-Adenosyl-L-homocysteine (R09073). Catalysed by S-adenosylmethionine-diacylgycerolhomoserine-N-methlytransferase: JI59_01580.
* sn-Glycerol 3-phosphate <=> Glycerone phosphate. sn-Glycerol 3-phosphate + NAD+ <=> Glycerone phosphate + NADH + H+ (R00842, EC 1.1.1.94). Catalysed by glycerol-3-phosphate dehydrogenase (NAD(P)+): JI59_13290.
* 1-Acyl-sn-glycerol 3-phosphate => Phosphatidate. Phosphatidate + CoA <=> 1-Acyl-sn-glycerol 3-phosphate + Acyl-CoA (R02241, EC 2.3.1.51). Catalysed by 1-acyl-sn-glycerol-3-phosphate acyltransferase: JI59_08940.
* sn-Glycerol 3-phosphate <=> Glycerone phosphate. sn-Glycerol 3-phosphate + NADP+ <=> Glycerone phosphate + NADPH + H+ (R00844, EC 1.1.1.94). Catalysed by glycerol-3-phosphate dehydrogenase (NAD(P)+): JI59_13290.
* sn-Glycerol 3-phosphate <=> Glycerone phosphate. sn-Glycerol 3-phosphate + FAD <=> Glycerone phosphate + FADH2 (R00848, EC 1.1.5.3). Catalysed by glycerol-3-phosphate dehydrogenase: JI59_14615, JI59_20465.
* sn-Glycerol 3-phosphate => 1-Acyl-sn-glycerol 3-phosphate. Acyl phosphate + sn-Glycerol 3-phosphate <=> 1-Acyl-sn-glycerol 3-phosphate + Orthophosphate (R12241, EC 2.3.1.275). Catalysed by acyl phosphate:glycerol-3-phosphate acyltransferase: JI59_01625.
* CDP-diacylglycerol => Phosphatidylglycerophosphate. CDP-diacylglycerol + sn-Glycerol 3-phosphate <=> CMP + Phosphatidylglycerophosphate (R01801, EC 2.7.8.5). Catalysed by CDP-diacylglycerol---glycerol-3-phosphate 3-phosphatidyltransferase: JI59_05475.
* Phosphatidylglycerol => Cardiolipin. 2 Phosphatidylglycerol <=> Cardiolipin + Glycerol (R07390, EC 2.7.8.-). Catalysed by cardiolipin synthase A/B: JI59_23505, JI59_04690.

Other genes on the map
* JI59_16880: lysophospholipase [K01048; EC 3.1.1.5]

Name of this pathway: Glycerophospholipid metabolism - Novosphingobium pentaromativorans
KEGG pathway npn00564
Class: Metabolism > Lipid metabolism

Modules complete in this genome
* Phosphatidylethanolamine (PE) biosynthesis, PA => PS => PE (M00093)
